Cladophialophora bantiana CBS 173.52 (Claba1)

Carbohydrate-active enzymes of this genome, by CAZy family (JGI protein ids).
Taxonomy ID: 1442370
Lineage: cellular organisms; Eukaryota; Opisthokonta; Fungi; Dikarya; Ascomycota; saccharomyceta; Pezizomycotina; leotiomyceta; Eurotiomycetes; Chaetothyriomycetidae; Chaetothyriales; Herpotrichiellaceae; Cladophialophora; Cladophialophora bantiana
PMID: 28348446
Glycoside Hydrolases (GH) in 167 proteins; GlycosylTransferases (GT) in 105 proteins; Carbohydrate Esterases (CE) in 6 proteins; Auxiliary Activitys (AA) in 52 proteins; Carbohydrate-Binding Modules (CBM) in 11 proteins

GH1
  136989
  134415
GH2
  132545
  139490
  132583
  127995
  136784
  133038
GH3
  138453
  132459
  129534
  138486
  133387
  134014
  133523
  134930
  135262
GH5
  136737
  131034
  135206
  138456
  135122
  131269
  131792
  136959
  138648
GH10
  138570
GH12
  135446
GH13
  140352
  134850
  137691
  137230
  128387
  138578
  129084
GH13+GH133
  135117
GH13+GT5
  135745
GH15
  130893
GH15+CBM20
  129897
GH16
  138935
  134567
  133416
  130975
  128607
  130057
  130753
  135062
  135171
  127879
  128243
  137832
  128982
  138334
  132832
  138278
GH16+CBM50+CBM50
  130676
GH17
  132978
  140189
  131506
  128200
  137318
  140027
  131935
GH18
  133526
  139839
  136788
  139865
  131665
GH20
  136563
  130824
GH24
  129476
GH27
  136310
  128177
GH28
  128310
  138437
  127674
GH30
  131210
  131478
GH31
  131229
  137661
  140104
  133564
  136672
  131046
  139336
  136435
GH32
  131176
  129356
  139596
GH36
  138039
GH37
  134581
GH38
  129585
GH39
  133256
GH43
  133893
  135477
  138717
  132879
  130085
  139763
GH43+CBM91
  128476
  129229
GH45
  134627
GH47
  137851
  129887
  136481
  131933
  130463
  132979
  136023
  129888
GH51
  128388
  128389
  136293
GH55
  139522
  133594
  139354
GH63
  135925
GH64
  134974
GH65
  129307
GH67
  138506
GH71
  139834
GH72
  133051
  138807
  139717
GH72+CBM43
  132171
GH76
  139933
  131411
  135234
  131921
GH78
  131164
  138454
  128668
GH79
  135167
  137504
  129807
GH81
  138206
GH88
  131279
GH95
  132797
  140072
GH105
  133514
GH125
  130137
  130321
  130138
GH127
  137517
GH128
  128337
  139404
  135330
GH130
  130535
GH132
  138549
  139491
GH152
  133874
GH154
  134061
GH172
  129354
GHnc
  132495
  137116
  133558
  128306
  131869
  138028
  138686
  132115
  132927
  129072
  130004
GT1
  131377
  132159
  129952
  135460
  137066
  139791
  137663
  138286
  131430
GT2
  136214
  129181
  130207
  136873
  138380
  133760
  139571
  138381
  133525
  131281
  137994
  140210
  128992
  131465
  135344
  135447
  131860
GT3
  128292
GT4
  130938
  140003
  133050
  129990
  133691
  136094
GT8
  139497
  131620
  135830
GT15
  129781
  133162
  130419
  139775
  131745
GT20
  132124
  131708
  127837
  132134
GT21
  140207
GT22
  128703
  128013
  132809
  135892
GT24
  131824
GT25
  130928
  127688
GT32
  135018
  127722
  135363
  127815
GT33
  138640
GT34
  132708
  136839
GT35
  136686
GT39
  130078
  130575
  128949
GT41
  137722
GT48
  132170
GT50
  128106
GT57
  136231
  127942
GT58
  133025
GT59
  129500
GT61
  130055
  136186
  128712
  136110
  139759
  137081
GT62
  133276
  137177
  136662
GT66
  128680
GT69
  131456
  138072
  136576
  139031
  133544
GT71
  132933
  131282
  138074
  131283
  133284
GT76
  130562
GT90
  134036
  136999
  132764
GT91
  138511
  138075
GTnc
  138071
  132091
  134727
  138934
  127816
  137831
  137074
CE4
  131537
  128888
  138435
CE9
  130525
  129578
CE16
  129741
AA1
  130156
  130756
  137319
  140380
  132420
  133499
  135868
  133706
  132550
  133892
  139280
  134117
  131026
  138903
  136649
AA2
  129877
  135190
AA3
  133877
  139536
  133577
  134933
  133441
  138057
  128206
  128313
  132235
  127892
  138893
  129119
  138668
  136541
  128101
  129208
  127758
  133878
  135466
  134864
AA4
  127621
  131776
  128437
  139479
  132255
  134613
  136821
  134334
AA5
  137007
  137008
AA6
  130738
AA11
  133298
  130171
AA12
  138036
AA14
  139446
CBM21
  139299
CBM48
  131844
  130697
CBM48+GH13
  140240
CBM50
  129430
CBM50+GHnc
  131836